Organism: Camelina sativa
Source: PlantRegMap
Method: promoter motif matches that lie in conserved elements or pass the FunTFBS conservation filter

Targets with a functional binding site (FunTFBS) (299):
Csa00619s040, Csa01g001470, Csa01g003150, Csa01g011110, Csa01g011260, Csa01g012820, Csa01g013220, Csa01g013970, Csa01g016100, Csa01g017470, Csa01g017770, Csa01g018090, Csa01g019710, Csa01g021880, Csa01g022120, Csa01g030580, Csa02g011020, Csa02g055060, Csa02g061360, Csa02g061630, Csa02g062730, Csa02g073940, Csa02g073950, Csa02g074010, Csa02g075980,
Csa03g002150, Csa03g002790, Csa03g004580, Csa03g005290, Csa03g013680, Csa03g016820, Csa03g017730, Csa03g019500, Csa03g019580, Csa03g020880, Csa03g021390, Csa03g024740, Csa03g029810, Csa03g030580, Csa03g031750, Csa03g047270, Csa03g051390, Csa03g055470, Csa03g056180, Csa03g059050, Csa03g060000, Csa03g060850, Csa04g002810, Csa04g033670, Csa04g039750,
Csa04g046260, Csa04g047030, Csa04g047490, Csa04g056080, Csa04g062680, Csa04g065690, Csa04g068180, Csa05g004440, Csa05g007420, Csa05g010020, Csa05g020060, Csa05g030300, Csa05g041530, Csa05g085290, Csa05g085660, Csa05g085840, Csa06g001110, Csa06g009310, Csa06g022330, Csa06g030460, Csa06g031340, Csa06g035500, Csa06g037670, Csa06g037680, Csa06g048730,
Csa06g051790, Csa06g053100, Csa07g010230, Csa07g010240, Csa07g013570, Csa07g030620, Csa07g035690, Csa07g035810, Csa07g036900, Csa07g040220, Csa07g046530, Csa07g047680, Csa07g055290, Csa07g057700, Csa07g057810, Csa07g060990, Csa08g002390, Csa08g005180, Csa08g005750, Csa08g007430, Csa08g008020, Csa08g011140, Csa08g022870, Csa08g027790, Csa08g043930,
Csa08g049020, Csa08g053490, Csa08g054500, Csa08g057120, Csa08g060600, Csa08g060760, Csa09g001150, Csa09g015950, Csa09g015960, Csa09g037050, Csa09g050610, Csa09g071360, Csa09g079680, Csa09g080860, Csa09g090450, Csa09g090460, Csa09g092790, Csa09g092970, Csa09g098450, Csa10g008170, Csa10g008180, Csa10g013210, Csa10g015790, Csa10g017710, Csa10g017910,
Csa10g023100, Csa10g027000, Csa10g040440, Csa10g042360, Csa10g042450, Csa10g043320, Csa10g049210, Csa10g050160, Csa11g001610, Csa11g002770, Csa11g005760, Csa11g005970, Csa11g006010, Csa11g008950, Csa11g010690, Csa11g014180, Csa11g017120, Csa11g017440, Csa11g017450, Csa11g018660, Csa11g019530, Csa11g019550, Csa11g026150, Csa11g030340, Csa11g059080,
Csa11g060200, Csa11g060210, Csa11g074090, Csa11g077170, Csa11g088350, Csa11g101930, Csa11g104180, Csa12g004700, Csa12g009650, Csa12g013470, Csa12g018150, Csa12g024840, Csa12g025090, Csa12g025100, Csa12g027960, Csa12g028170, Csa12g028190, Csa12g039270, Csa12g058870, Csa12g063080, Csa12g078200, Csa12g085470, Csa13g002940, Csa13g003990, Csa13g009340,
Csa13g011860, Csa13g014050, Csa13g017520, Csa13g018670, Csa13g019080, Csa13g027860, Csa13g031030, Csa13g034170, Csa13g048850, Csa14g001160, Csa14g002090, Csa14g004530, Csa14g004660, Csa14g005220, Csa14g007240, Csa14g007780, Csa14g011760, Csa14g014760, Csa14g018810, Csa14g018880, Csa14g021310, Csa14g021860, Csa14g026080, Csa14g029260, Csa14g036080,
Csa14g037200, Csa14g037690, Csa14g041600, Csa14g041620, Csa14g060520, Csa14g063210, Csa15g002120, Csa15g002130, Csa15g009400, Csa15g011130, Csa15g011140, Csa15g012900, Csa15g015540, Csa15g016000, Csa15g017400, Csa15g017920, Csa15g023830, Csa15g025240, Csa15g026380, Csa15g026560, Csa15g026830, Csa15g050240, Csa15g071480, Csa15g076550, Csa15g079590,
Csa16g009760, Csa16g029080, Csa16g030330, Csa16g030450, Csa16g030580, Csa16g031740, Csa16g035830, Csa16g038610, Csa16g040280, Csa16g045200, Csa16g048250, Csa16g048620, Csa16g051620, Csa16g056350, Csa17g005520, Csa17g007200, Csa17g013900, Csa17g014860, Csa17g016430, Csa17g017310, Csa17g019370, Csa17g021400, Csa17g021560, Csa17g022750, Csa17g023320,
Csa17g026760, Csa17g030080, Csa17g035190, Csa17g039300, Csa17g042500, Csa17g043070, Csa17g071260, Csa17g092240, Csa17g093080, Csa17g098500, Csa18g026560, Csa18g026680, Csa18g030750, Csa18g031290, Csa18g031330, Csa18g038480, Csa19g002560, Csa19g003530, Csa19g004580, Csa19g005580, Csa19g011430, Csa19g012120, Csa19g013170, Csa19g013180, Csa19g013830,
Csa19g015870, Csa19g018670, Csa19g018680, Csa19g019200, Csa19g021610, Csa19g023960, Csa19g026340, Csa19g026610, Csa19g057670, Csa20g003060, Csa20g005080, Csa20g009670, Csa20g013060, Csa20g015370, Csa20g016710, Csa20g018670, Csa20g019200, Csa20g023390, Csa20g024530, Csa20g026980, Csa20g038220, Csa20g047450, Csa20g055310, Csa20g082000

Regulon: Csa16g031220 targets
